# Inositol phosphate metabolism - Nematostella vectensis (starlet sea anemone)
KEGG pathway nve00562
Organism: Nematostella vectensis (starlet sea anemone) (Eukaryotes > Animals > other Eumetazoa > Cnidarians)
Derived from the reference map by orthology, which does not show that the pathway is active here.
Class: Metabolism > Carbohydrate metabolism

[Inositol phosphate metabolism, PI=> PIP2 => Ins(1,4,5)P3 => Ins(1,3,4,5)P4 (module M00130, complete in this genome)]
1. 1-Phosphatidyl-D-myo-inositol => 1-Phosphatidyl-1D-myo-inositol 4-phosphate. ATP + 1-Phosphatidyl-D-myo-inositol <=> ADP + 1-Phosphatidyl-1D-myo-inositol 4-phosphate (R03361, EC 2.7.1.67). Catalysed by phosphatidylinositol 4-kinase A: 5497471, 5514424; phosphatidylinositol 4-kinase type 2: 5506692; phosphatidylinositol 4-kinase B: 116616258.
2. 1-Phosphatidyl-1D-myo-inositol 4-phosphate => 1-Phosphatidyl-D-myo-inositol 4,5-bisphosphate. ATP + 1-Phosphatidyl-1D-myo-inositol 4-phosphate <=> ADP + 1-Phosphatidyl-D-myo-inositol 4,5-bisphosphate (R03469, EC 2.7.1.68). Catalysed by 1-phosphatidylinositol-4-phosphate 5-kinase: 5512787.
3. 1-Phosphatidyl-D-myo-inositol 4,5-bisphosphate => D-myo-Inositol 1,4,5-trisphosphate. 1-Phosphatidyl-D-myo-inositol 4,5-bisphosphate + H2O <=> D-myo-Inositol 1,4,5-trisphosphate + 1,2-Diacyl-sn-glycerol (R03435, EC 3.1.4.11). Catalysed by phosphatidylinositol phospholipase C, gamma-1: 5506289, 5513427; phosphatidylinositol phospholipase C, delta: 5502480, 5520180; phosphatidylinositol phospholipase C, beta: 5514053, 5515770; phosphatidylinositol phospholipase C, eta: 5499455, 5518749.
4. D-myo-Inositol 1,4,5-trisphosphate => 1D-myo-Inositol 1,3,4,5-tetrakisphosphate. ATP + D-myo-Inositol 1,4,5-trisphosphate <=> ADP + 1D-myo-Inositol 1,3,4,5-tetrakisphosphate (R03433, EC 2.7.1.127). Catalysed by 1D-myo-inositol-triphosphate 3-kinase: 5518987.

[Inositol phosphate metabolism, Ins(1,3,4,5)P4 => Ins(1,3,4)P3 => myo-inositol (module M00131, complete in this genome)]
1. 1D-myo-Inositol 1,3,4,5-tetrakisphosphate => 1D-myo-Inositol 1,3,4-trisphosphate. 1D-myo-Inositol 1,3,4,5-tetrakisphosphate + H2O <=> 1D-myo-Inositol 1,3,4-trisphosphate + Orthophosphate (R03430, EC 3.1.3.56). Catalysed by inositol polyphosphate 5-phosphatase INPP5A: 5521410.
2. 1D-myo-Inositol 1,3,4-trisphosphate => D-myo-Inositol 3,4-bisphosphate. 1D-myo-Inositol 1,3,4-trisphosphate + H2O <=> D-myo-Inositol 3,4-bisphosphate + Orthophosphate (R03427, EC 3.1.3.57). Catalysed by inositol polyphosphate 1-phosphatase: 5507017.
3. D-myo-Inositol 3,4-bisphosphate => 1D-myo-Inositol 3-phosphate. D-myo-Inositol 3,4-bisphosphate + H2O <=> 1D-myo-Inositol 3-phosphate + Orthophosphate (R04372, EC 3.1.3.66). Catalysed by inositol polyphosphate-4-phosphatase: 5519184.
4. 1D-myo-Inositol 3-phosphate => myo-Inositol. 1D-myo-Inositol 3-phosphate + H2O <=> myo-Inositol + Orthophosphate (R01187, EC 3.1.3.25). Catalysed by myo-inositol-1(or 4)-monophosphatase: 5513417.

[Inositol phosphate metabolism, Ins(1,3,4)P3 => phytate (module M00132, complete in this genome)]
1. 1D-myo-Inositol 1,3,4-trisphosphate => 1D-myo-Inositol 1,3,4,6-tetrakisphosphate. ATP + 1D-myo-Inositol 1,3,4-trisphosphate <=> ADP + 1D-myo-Inositol 1,3,4,6-tetrakisphosphate (R03429, EC 2.7.1.159). Catalysed by inositol-1,3,4-trisphosphate 5/6-kinase / inositol-tetrakisphosphate 1-kinase: 5508018.
2. 1D-myo-Inositol 1,3,4,6-tetrakisphosphate => 1D-myo-Inositol 1,3,4,5,6-pentakisphosphate. ATP + 1D-myo-Inositol 1,3,4,6-tetrakisphosphate <=> ADP + 1D-myo-Inositol 1,3,4,5,6-pentakisphosphate (R03478, EC 2.7.1.140). Catalysed by inositol-polyphosphate multikinase: 5502168.
3. 1D-myo-Inositol 1,3,4,5,6-pentakisphosphate => Phytic acid. Phytic acid + ADP <=> 1D-myo-Inositol 1,3,4,5,6-pentakisphosphate + ATP (R05202, EC 2.7.1.158). Catalysed by inositol-pentakisphosphate 2-kinase: 5502445.

[Further reactions]
1-Phosphatidyl-D-myo-inositol => Inositol 1-phosphate. 1-Phosphatidyl-D-myo-inositol + H2O <=> Inositol 1-phosphate + 1,2-Diacyl-sn-glycerol (R03332, EC 3.1.4.11). Catalysed by phosphatidylinositol phospholipase C, gamma-1: 5506289, 5513427; phosphatidylinositol phospholipase C, delta: 5502480, 5520180; phosphatidylinositol phospholipase C, beta: 5514053, 5515770; phosphatidylinositol phospholipase C, eta: 5499455, 5518749.
Inositol 1-phosphate => myo-Inositol. Inositol 1-phosphate + H2O <=> myo-Inositol + Orthophosphate (R01185, EC 3.1.3.25). Catalysed by myo-inositol-1(or 4)-monophosphatase: 5513417.
myo-Inositol <=> 2,4,6/3,5-Pentahydroxycyclohexanone. myo-Inositol + NAD+ <=> 2,4,6/3,5-Pentahydroxycyclohexanone + NADH + H+ (R01183, EC 1.1.1.18). Catalysed by myo-inositol 2-dehydrogenase / D-chiro-inositol 1-dehydrogenase: 5509343, 5509357.
3-Oxopropanoate => Acetyl-CoA. 3-Oxopropanoate + CoA + NAD+ <=> Acetyl-CoA + CO2 + NADH + H+ (R00705, EC 1.2.1.18, 1.2.1.27). Catalysed by malonate-semialdehyde dehydrogenase (acetylating) / methylmalonate-semialdehyde dehydrogenase: 5521852.
3-Oxopropanoate => Acetyl-CoA. 3-Oxopropanoate + CoA + NADP+ <=> Acetyl-CoA + CO2 + NADPH + H+ (R00706, EC 1.2.1.18). Catalysed by malonate-semialdehyde dehydrogenase (acetylating) / methylmalonate-semialdehyde dehydrogenase: 5521852.
Glycerone phosphate => D-Glyceraldehyde 3-phosphate. D-Glyceraldehyde 3-phosphate <=> Glycerone phosphate (R01015, EC 5.3.1.1). Catalysed by triosephosphate isomerase (TIM): 5513276.
myo-Inositol => D-Glucuronate. myo-Inositol + Oxygen <=> D-Glucuronate + H2O (R01184, EC 1.13.99.1). Catalysed by inositol oxygenase: 5506955.
myo-Inositol => 1-Phosphatidyl-D-myo-inositol. CDP-diacylglycerol + myo-Inositol <=> CMP + 1-Phosphatidyl-D-myo-inositol (R01802, EC 2.7.8.11). Catalysed by CDP-diacylglycerol--inositol 3-phosphatidyltransferase: 5502212.
1-Phosphatidyl-D-myo-inositol => 1-Phosphatidyl-1D-myo-inositol 3-phosphate. ATP + 1-Phosphatidyl-D-myo-inositol <=> ADP + 1-Phosphatidyl-1D-myo-inositol 3-phosphate (R03362, EC 2.7.1.137, 2.7.1.154). Catalysed by phosphatidylinositol 3-kinase: 5517667; phosphatidylinositol-4-phosphate 3-kinase: 5517990.
1-Phosphatidyl-1D-myo-inositol 3-phosphate => 1-Phosphatidyl-D-myo-inositol. 1-Phosphatidyl-1D-myo-inositol 3-phosphate + H2O <=> 1-Phosphatidyl-D-myo-inositol + Orthophosphate (R03363, EC 3.1.3.67). Catalysed by phosphatidylinositol-3,4,5-trisphosphate 3-phosphatase and dual-specificity protein phosphatase PTEN: 5504087.
Phosphatidylinositol-3,4,5-trisphosphate => 1-Phosphatidyl-D-myo-inositol 4,5-bisphosphate. Phosphatidylinositol-3,4,5-trisphosphate + H2O <=> 1-Phosphatidyl-D-myo-inositol 4,5-bisphosphate + Orthophosphate (R04513, EC 3.1.3.67). Catalysed by phosphatidylinositol-3,4,5-trisphosphate 3-phosphatase and dual-specificity protein phosphatase PTEN: 5504087.
1-Phosphatidyl-D-myo-inositol 4,5-bisphosphate => 1-Phosphatidyl-1D-myo-inositol 4-phosphate. 1-Phosphatidyl-D-myo-inositol 4,5-bisphosphate + H2O <=> 1-Phosphatidyl-1D-myo-inositol 4-phosphate + Orthophosphate (R04404, EC 3.1.3.36). Catalysed by inositol polyphosphate 5-phosphatase INPP5B/F: 5503077; inositol polyphosphate 5-phosphatase INPP5E: 5515358; synaptojanin: 5505223.
1-Phosphatidyl-1D-myo-inositol 4-phosphate => 1-Phosphatidyl-1D-myo-inositol 3,4-bisphosphate. ATP + 1-Phosphatidyl-1D-myo-inositol 4-phosphate <=> ADP + 1-Phosphatidyl-1D-myo-inositol 3,4-bisphosphate (R05795, EC 2.7.1.154). Catalysed by phosphatidylinositol-4-phosphate 3-kinase: 5517990.
1-Phosphatidyl-1D-myo-inositol 3,4-bisphosphate => 1-Phosphatidyl-1D-myo-inositol 3-phosphate. 1-Phosphatidyl-1D-myo-inositol 3,4-bisphosphate + H2O <=> 1-Phosphatidyl-1D-myo-inositol 3-phosphate + Orthophosphate (R07299, EC 3.1.3.66). Catalysed by inositol polyphosphate-4-phosphatase: 5519184.
1-Phosphatidyl-1D-myo-inositol 3-phosphate => 1-Phosphatidyl-1D-myo-inositol 3,5-bisphosphate. ATP + 1-Phosphatidyl-1D-myo-inositol 3-phosphate <=> ADP + 1-Phosphatidyl-1D-myo-inositol 3,5-bisphosphate (R05802, EC 2.7.1.150). Catalysed by 1-phosphatidylinositol-3-phosphate 5-kinase: 5517971.
1-Phosphatidyl-1D-myo-inositol 3,5-bisphosphate => 1-Phosphatidyl-1D-myo-inositol 5-phosphate. 1-Phosphatidyl-1D-myo-inositol 3,5-bisphosphate + H2O <=> 1-Phosphatidyl-1D-myo-inositol 5-phosphate + Orthophosphate (R10928, EC 3.1.3.95). Catalysed by myotubularin-related protein 1/2: 5516409, 5520963; myotubularin-related protein 3/4: 5511561; myotubularin-related protein 6/7/8: 5506075; myotubularin-related protein 14: 5507666.
1-Phosphatidyl-1D-myo-inositol 5-phosphate => 1-Phosphatidyl-D-myo-inositol 4,5-bisphosphate. ATP + 1-Phosphatidyl-1D-myo-inositol 5-phosphate <=> ADP + 1-Phosphatidyl-D-myo-inositol 4,5-bisphosphate (R05803, EC 2.7.1.149). Catalysed by 1-phosphatidylinositol-5-phosphate 4-kinase: 5525268.
1-Phosphatidyl-D-myo-inositol 4,5-bisphosphate => Phosphatidylinositol-3,4,5-trisphosphate. ATP + 1-Phosphatidyl-D-myo-inositol 4,5-bisphosphate <=> ADP + Phosphatidylinositol-3,4,5-trisphosphate (R04545, EC 2.7.1.153). Catalysed by phosphatidylinositol-4,5-bisphosphate 3-kinase catalytic subunit alpha/beta/delta: 5513857.
Phosphatidylinositol-3,4,5-trisphosphate => 1-Phosphatidyl-1D-myo-inositol 3,4-bisphosphate. Phosphatidylinositol-3,4,5-trisphosphate + H2O <=> 1-Phosphatidyl-1D-myo-inositol 3,4-bisphosphate + Orthophosphate (R09827, EC 3.1.3.36, 3.1.3.86). Catalysed by inositol polyphosphate 5-phosphatase INPP5B/F: 5503077; phosphatidylinositol-3,4,5-trisphosphate 5-phosphatase 2: 5515466; inositol polyphosphate 5-phosphatase INPP5E: 5515358; synaptojanin: 5505223.
1-Phosphatidyl-1D-myo-inositol 3,5-bisphosphate => 1-Phosphatidyl-1D-myo-inositol 3-phosphate. 1-Phosphatidyl-1D-myo-inositol 3,5-bisphosphate + H2O <=> 1-Phosphatidyl-1D-myo-inositol 3-phosphate + Orthophosphate (R12124, EC 3.1.3.-). Catalysed by phosphatidylinositol 3,5-bisphosphate 5-phosphatase: 5520403.
1-Phosphatidyl-1D-myo-inositol 4-phosphate => 1-Phosphatidyl-D-myo-inositol. 1-Phosphatidyl-1D-myo-inositol 4-phosphate + H2O <=> 1-Phosphatidyl-D-myo-inositol + Orthophosphate (R11680, EC 3.1.3.-). Catalysed by phosphatidylinositol 4-phosphatase: 5508175; phosphatidylinositol 4-phosphatase: 5515138, 5525198.
D-myo-Inositol 1,4,5-trisphosphate => 1D-myo-Inositol 1,4-bisphosphate. D-myo-Inositol 1,4,5-trisphosphate + H2O <=> 1D-myo-Inositol 1,4-bisphosphate + Orthophosphate (R03394, EC 3.1.3.56). Catalysed by inositol polyphosphate 5-phosphatase INPP5A: 5521410.
1D-myo-Inositol 1,4-bisphosphate => myo-Inositol 4-phosphate. 1D-myo-Inositol 1,4-bisphosphate + H2O <=> myo-Inositol 4-phosphate + Orthophosphate (R03393, EC 3.1.3.57). Catalysed by inositol polyphosphate 1-phosphatase: 5507017.
myo-Inositol 4-phosphate => myo-Inositol. myo-Inositol 4-phosphate + H2O <=> myo-Inositol + Orthophosphate (R01186, EC 3.1.3.25). Catalysed by myo-inositol-1(or 4)-monophosphatase: 5513417.
D-myo-Inositol 1,4,5-trisphosphate => 1D-myo-Inositol 1,4,5,6-tetrakisphosphate. ATP + D-myo-Inositol 1,4,5-trisphosphate <=> ADP + 1D-myo-Inositol 1,4,5,6-tetrakisphosphate (R05800, EC 2.7.1.151). Catalysed by inositol-polyphosphate multikinase: 5502168.
1D-myo-Inositol 1,4,5,6-tetrakisphosphate => 1D-myo-Inositol 1,3,4,5,6-pentakisphosphate. ATP + 1D-myo-Inositol 1,4,5,6-tetrakisphosphate <=> ADP + 1D-myo-Inositol 1,3,4,5,6-pentakisphosphate (R05801, EC 2.7.1.151). Catalysed by inositol-polyphosphate multikinase: 5502168.
1D-myo-Inositol 1,3,4,5-tetrakisphosphate => D-myo-Inositol 1,4,5-trisphosphate. 1D-myo-Inositol 1,3,4,5-tetrakisphosphate + H2O <=> D-myo-Inositol 1,4,5-trisphosphate + Orthophosphate (R03434, EC 3.1.3.62). Catalysed by multiple inositol-polyphosphate phosphatase / 2,3-bisphosphoglycerate 3-phosphatase: 5509134, 5520830.
1D-myo-Inositol 1,3,4-trisphosphate => 1D-myo-Inositol 1,3,4,5-tetrakisphosphate. ATP + 1D-myo-Inositol 1,3,4-trisphosphate <=> ADP + 1D-myo-Inositol 1,3,4,5-tetrakisphosphate (R03428, EC 2.7.1.159). Catalysed by inositol-1,3,4-trisphosphate 5/6-kinase / inositol-tetrakisphosphate 1-kinase: 5508018.
Phytic acid => 1-Diphosinositol pentakisphosphate. ATP + Phytic acid <=> ADP + 1-Diphosinositol pentakisphosphate (R05799, EC 2.7.4.24). Catalysed by inositol-hexakisphosphate/diphosphoinositol-pentakisphosphate 1-kinase: 5498209, 5507748.
1-Diphosinositol pentakisphosphate => 1D-myo-Inositol 1,5-bis(diphosphate) 2,3,4,6-tetrakisphosphate. ATP + 1-Diphosinositol pentakisphosphate <=> ADP + 1D-myo-Inositol 1,5-bis(diphosphate) 2,3,4,6-tetrakisphosphate (R10548, EC 2.7.4.21). Catalysed by inositol-hexakisphosphate 5-kinase: 116620029, 5512696.
Phytic acid => 5-PP-InsP5. ATP + Phytic acid <=> ADP + 5-PP-InsP5 (R09087, EC 2.7.4.21). Catalysed by inositol-hexakisphosphate 5-kinase: 116620029, 5512696.
5-PP-InsP5 => 1D-myo-Inositol 1,5-bis(diphosphate) 2,3,4,6-tetrakisphosphate. ATP + 5-PP-InsP5 <=> ADP + 1D-myo-Inositol 1,5-bis(diphosphate) 2,3,4,6-tetrakisphosphate (R08964, EC 2.7.4.24). Catalysed by inositol-hexakisphosphate/diphosphoinositol-pentakisphosphate 1-kinase: 5498209, 5507748.
1D-myo-Inositol 3,4,5,6-tetrakisphosphate <=> 1D-myo-Inositol 1,3,4,5,6-pentakisphosphate. ATP + 1D-myo-Inositol 3,4,5,6-tetrakisphosphate <=> ADP + 1D-myo-Inositol 1,3,4,5,6-pentakisphosphate (R03479, EC 2.7.1.134). Catalysed by inositol-1,3,4-trisphosphate 5/6-kinase / inositol-tetrakisphosphate 1-kinase: 5508018.
D-Glucose 6-phosphate <=> 1D-myo-Inositol 3-phosphate (R07324, EC 5.5.1.4). Catalysed by myo-inositol-1-phosphate synthase: 5511847.
1D-chiro-Inositol <=> 1-Keto-D-chiro-inositol. 1D-chiro-Inositol + NAD+ <=> 1-Keto-D-chiro-inositol + NADH + H+ (R09951, EC 1.1.1.369). Catalysed by myo-inositol 2-dehydrogenase / D-chiro-inositol 1-dehydrogenase: 5509343, 5509357.

[Modules complete in this genome]
Inositol phosphate metabolism, PI=> PIP2 => Ins(1,4,5)P3 => Ins(1,3,4,5)P4 (M00130)
Inositol phosphate metabolism, Ins(1,3,4,5)P4 => Ins(1,3,4)P3 => myo-inositol (M00131)
Inositol phosphate metabolism, Ins(1,3,4)P3 => phytate (M00132)
